1,6-anhydro-N-acetylmuramate degradation in Halostreptopolyspora alba

Class: Amino-sugar metabolism. Proteins placed by automatic annotation (unreviewed entries).

Member: anhydro-N-acetylmuramic acid kinase (EC 2.7.1.170). Genes: anmK (EFW17_22925, A0A3N0DYA4)
  1,6-anhydro-N-acetyl-beta-muramate + ATP + H2O = N-acetyl-D-muramate 6-phosphate + ADP + H(+) [RHEA:24952]
